Organism: Streptomyces coelicolor A3 2 CFB NBC 0001, genome GCF_008931305.1 (Actinomycetota); 17 of 20 orthologous groups of one pathway present.

- PurF, Glutamine phosphoribosylpyrophosphate amidotransferase (COG0034; EC 2.4.2.14): FQ762_RS21100 (WP_030872463.1, 508 aa)
  5-phospho-beta-D-ribosylamine + L-glutamate + diphosphate = 5-phospho-alpha-D-ribose 1-diphosphate + L-glutamine + H2O
- PurD, Phosphoribosylamine-glycine ligase (COG0151; EC 6.3.4.13): FQ762_RS20995 (WP_011029417.1, 416 aa)
  5-phospho-beta-D-ribosylamine + glycine + ATP = N(1)-(5-phospho-beta-D-ribosyl)glycinamide + ADP + phosphate + H(+)
- PurN, Folate-dependent phosphoribosylglycinamide formyltransferase (COG0299; EC 2.1.2.2): FQ762_RS24905 (WP_003974158.1, 215 aa)
  N(1)-(5-phospho-beta-D-ribosyl)glycinamide + (6R)-10-formyltetrahydrofolate = N(2)-formyl-N(1)-(5-phospho-beta-D-ribosyl)glycinamide + (6S)-5,6,7,8-tetrahydrofolate + H(+)
- PurU, Formyltetrahydrofolate hydrolase (COG0788; EC 3.5.1.10): FQ762_RS22780 (WP_003974579.1, 297 aa)
  (6R)-10-formyltetrahydrofolate + H2O = (6S)-5,6,7,8-tetrahydrofolate + formate + H(+)
- PurL1, Phosphoribosylformylglycinamidine (FGAM) synthase, synthetase domain (COG0046; EC 6.3.5.3): FQ762_RS21065 (WP_003974893.1, 752 aa)
  N(2)-formyl-N(1)-(5-phospho-beta-D-ribosyl)glycinamide + L-glutamine + ATP + H2O = 2-formamido-N(1)-(5-O-phospho-beta-D-ribosyl)acetamidine + L-glutamate + ADP + phosphate + H(+)
- PurL2, Phosphoribosylformylglycinamidine (FGAM) synthase, glutamine amidotransferase domain (COG0047; EC 6.3.5.3): FQ762_RS21060 (WP_003974894.1, 226 aa)
  N(2)-formyl-N(1)-(5-phospho-beta-D-ribosyl)glycinamide + L-glutamine + ATP + H2O = 2-formamido-N(1)-(5-O-phospho-beta-D-ribosyl)acetamidine + L-glutamate + ADP + phosphate + H(+)
- PurS, Phosphoribosylformylglycinamidine (FGAM) synthase, PurS subunit (COG1828; EC 6.3.5.3): FQ762_RS21055 (WP_003974895.1, 90 aa)
  N(2)-formyl-N(1)-(5-phospho-beta-D-ribosyl)glycinamide + L-glutamine + ATP + H2O = 2-formamido-N(1)-(5-O-phospho-beta-D-ribosyl)acetamidine + L-glutamate + ADP + phosphate + H(+)
- PurM, Phosphoribosylaminoimidazole (AIR) synthetase (COG0150; EC 6.3.3.1): FQ762_RS21105 (WP_003974885.1, 355 aa)
  2-formamido-N(1)-(5-O-phospho-beta-D-ribosyl)acetamidine + ATP = 5-amino-1-(5-phospho-beta-D-ribosyl)imidazole + ADP + phosphate + H(+)
- PurK, Phosphoribosylaminoimidazole carboxylase (NCAIR synthetase) (COG0026; EC 6.3.4.18): FQ762_RS15730 (WP_003975751.1, 411 aa)
  5-amino-1-(5-phospho-beta-D-ribosyl)imidazole + hydrogencarbonate + ATP = 5-carboxyamino-1-(5-phospho-D-ribosyl)imidazole + ADP + phosphate + 2 H(+)
- PurE, Phosphoribosylcarboxyaminoimidazole (NCAIR) mutase (COG0041; EC 5.4.99.18): FQ762_RS15725 (WP_003975752.1, 180 aa)
  5-carboxyamino-1-(5-phospho-D-ribosyl)imidazole + H(+) = 5-amino-1-(5-phospho-D-ribosyl)imidazole-4-carboxylate
- PurC, Phosphoribosylaminoimidazole-succinocarboxamide (SAICAR) synthase (COG0152; EC 6.3.2.6): FQ762_RS21010 (WP_003974901.1, 299 aa)
  5-amino-1-(5-phospho-D-ribosyl)imidazole-4-carboxylate + L-aspartate + ATP = (2S)-2-[5-amino-1-(5-phospho-beta-D-ribosyl)imidazole-4-carboxamido]succinate + ADP + phosphate + 2 H(+)
- PurB, Adenylosuccinate lyase (COG0015; EC 4.3.2.2): FQ762_RS06315 (WP_011027671.1, 480 aa), FQ762_RS34575 (WP_011031114.1, 454 aa)
  (1) N(6)-(1,2-dicarboxyethyl)-AMP = fumarate + AMP. (2) (2S)-2-[5-amino-1-(5-phospho-beta-D-ribosyl)imidazole-4-carboxamido]succinate = 5-amino-1-(5-phospho-beta-D-ribosyl)imidazole-4-carboxamide + fumarate
- PurH, Phosphoribosylaminoimidazolecarboxamide formyltransferase (AICAR transformylase) (COG0138; EC 2.1.2.3): FQ762_RS24910 (WP_011029883.1, 523 aa)
  (6R)-10-formyltetrahydrofolate + 5-amino-1-(5-phospho-beta-D-ribosyl)imidazole-4-carboxamide = 5-formamido-1-(5-phospho-D-ribosyl)imidazole-4-carboxamide + (6S)-5,6,7,8-tetrahydrofolate
- PurA, Adenylosuccinate synthase (COG0104; EC 6.3.4.4): FQ762_RS18705 (WP_003975310.1, 427 aa)
  IMP + L-aspartate + GTP = N(6)-(1,2-dicarboxyethyl)-AMP + GDP + phosphate + 2 H(+)
- GuaB, IMP dehydrogenase/GMP reductase (COG0516; EC 1.1.1.205): FQ762_RS07385 (WP_161269990.1, 480 aa), FQ762_RS24685 (WP_003974203.1, 501 aa), FQ762_RS24690 (WP_003974202.1, 374 aa)
  IMP + NAD(+) + H2O = XMP + NADH + H(+)
- GuaA1, GMP synthase, glutamine amidotransferase domain (COG0518; EC 6.3.5.2): FQ762_RS02985 (WP_003978258.1, 233 aa), FQ762_RS24760 (WP_003974187.1, 526 aa)
  XMP + L-glutamine + ATP + H2O = GMP + L-glutamate + AMP + diphosphate + 2 H(+)
- GuaA2, GMP synthase, PP-ATPase domain/subunit (COG0519; EC 6.3.5.2): FQ762_RS24760 (WP_003974187.1, 526 aa)
  XMP + L-glutamine + ATP + H2O = GMP + L-glutamate + AMP + diphosphate + 2 H(+)
Not found in this genome: PurT (COG0027), PurP (COG1759), PurO (COG3363)

Pathway or system: Purine biosynthesis.
